glycolysis V (Pyrococcus) in Ectocarpus fasciculatus
Subsystem of 16bestgem Ectocarpus fasciculatus MALE, a genome-scale metabolic model of Ectocarpus fasciculatus. It holds 7 reactions and 43 genes.

- 2-phospho-D-glycerate <=> phosphoenolpyruvate + H2O in the cytosol. 2-Phospho-D-glycerate hydro-lyase, encoded by (E_fasciculatus_M_contig8_17544_1) or (E_fasciculatus_M_contig35_11268_1) or (E_fasciculatus_M_contig31_10402_1) or (E_fasciculatus_M_contig30_10204_1).
- H+ + phosphoenolpyruvate + ADP => pyruvate + ATP in the cytosol. ATP:pyruvate O2-phosphotransferase, encoded by (E_fasciculatus_M_contig14_3302_1) or (E_fasciculatus_M_contig3_10091_1) or (E_fasciculatus_M_contig8_17540_1) or (E_fasciculatus_M_contig1_59_1) or (E_fasciculatus_M_contig15_3870_1).
- 2-phospho-D-glycerate <=> 3-phospho-D-glycerate in the cytosol. 2-Phospho-D-glycerate 2,3-phosphomutase, encoded by (E_fasciculatus_M_contig53_14522_1) or (E_fasciculatus_M_contig23_7692_1) or (E_fasciculatus_M_contig126_2438_1) or (E_fasciculatus_M_contig79_17444_1) or (E_fasciculatus_M_contig85_18099_1) or (E_fasciculatus_M_contig15_3924_1) or (E_fasciculatus_M_contig37_11618_1) or (E_fasciculatus_M_contig264_8821_1) or (E_fasciculatus_M_contig376_11727_1 and E_fasciculatus_M_contig376_11726_1) or (E_fasciculatus_M_contig19_5929_1) or (E_fasciculatus_M_contig79_17444_1 and E_fasciculatus_M_contig170_5067_1).
- β-D-fructofuranose 1,6-bisphosphate <=> D-glyceraldehyde 3-phosphate + glycerone phosphate in the cytosol. 1,6-Diphosphofructose aldolase, encoded by (E_fasciculatus_M_contig110_1484_1) or (E_fasciculatus_M_contig665_16200_1 and E_fasciculatus_M_contig341_11158_1) or (E_fasciculatus_M_contig138_3173_1) or (E_fasciculatus_M_contig208_6882_1) or (E_fasciculatus_M_contig64_15943_1) or (E_fasciculatus_M_contig190_5975_1) or (E_fasciculatus_M_contig202_6715_1) or (E_fasciculatus_M_contig25_8432_1) or (E_fasciculatus_M_contig252_8456_1) or (E_fasciculatus_M_contig4_12369_1) or (E_fasciculatus_M_contig665_16200_1 and E_fasciculatus_M_contig341_11158_1 and E_fasciculatus_M_contig138_3173_1) or (E_fasciculatus_M_contig190_5975_1 and E_fasciculatus_M_contig25_8432_1) or (E_fasciculatus_M_contig2_6420_1) or (E_fasciculatus_M_contig665_16200_1 and E_fasciculatus_M_contig138_3173_1 and E_fasciculatus_M_contig341_11158_1 and E_fasciculatus_M_contig665_16199_1) or (E_fasciculatus_M_contig188_5744_1).
- D-glyceraldehyde 3-phosphate <=> glycerone phosphate in the cytosol. D-Glyceraldehyde-3-phosphate ketol-isomerase, encoded by (E_fasciculatus_M_contig1_468_1) or (E_fasciculatus_M_contig127_2457_1) or (E_fasciculatus_M_contig2_6486_1) or (E_fasciculatus_M_contig89_18311_1).
- α-D-glucose 6-phosphate <=> β-D-fructofuranose 6-phosphate in the cytosol. beta-D-Glucose 6-phosphate ketol-isomerase, encoded by (E_fasciculatus_M_contig260_8786_1) or (E_fasciculatus_M_contig194_6093_1) or (E_fasciculatus_M_contig253_8492_1).
- D-glucopyranose + ADP => H+ + D-glucopyranose 6-phosphate + AMP in the cytosol. ADP:D-glucose 6-phosphotransferase, encoded by E_fasciculatus_M_contig21_7043_1.

Genes: E_fasciculatus_M_contig8_17544_1, E_fasciculatus_M_contig35_11268_1, E_fasciculatus_M_contig31_10402_1, E_fasciculatus_M_contig30_10204_1, E_fasciculatus_M_contig53_14522_1, E_fasciculatus_M_contig23_7692_1, E_fasciculatus_M_contig126_2438_1, E_fasciculatus_M_contig79_17444_1, E_fasciculatus_M_contig85_18099_1, E_fasciculatus_M_contig15_3924_1, E_fasciculatus_M_contig37_11618_1, E_fasciculatus_M_contig264_8821_1, E_fasciculatus_M_contig376_11727_1, E_fasciculatus_M_contig376_11726_1, E_fasciculatus_M_contig19_5929_1, E_fasciculatus_M_contig170_5067_1, E_fasciculatus_M_contig110_1484_1, E_fasciculatus_M_contig665_16200_1, E_fasciculatus_M_contig341_11158_1, E_fasciculatus_M_contig138_3173_1, E_fasciculatus_M_contig208_6882_1, E_fasciculatus_M_contig64_15943_1, E_fasciculatus_M_contig190_5975_1, E_fasciculatus_M_contig202_6715_1, E_fasciculatus_M_contig25_8432_1, E_fasciculatus_M_contig252_8456_1, E_fasciculatus_M_contig4_12369_1, E_fasciculatus_M_contig2_6420_1, E_fasciculatus_M_contig665_16199_1, E_fasciculatus_M_contig188_5744_1, E_fasciculatus_M_contig14_3302_1, E_fasciculatus_M_contig3_10091_1, E_fasciculatus_M_contig8_17540_1, E_fasciculatus_M_contig1_59_1, E_fasciculatus_M_contig15_3870_1, E_fasciculatus_M_contig260_8786_1, E_fasciculatus_M_contig194_6093_1, E_fasciculatus_M_contig253_8492_1, E_fasciculatus_M_contig21_7043_1, E_fasciculatus_M_contig1_468_1, E_fasciculatus_M_contig127_2457_1, E_fasciculatus_M_contig2_6486_1, E_fasciculatus_M_contig89_18311_1